Path2Models BMID000000141649: Reactions with no subsystem
Organism: Saccharomyces bayanus MCYC 623
1 reaction.

reaction | equation | compartment | EC | gene rule | PMID
biomass_reaction | L-leucine + thymidine 5'-(tetrahydrogen triphosphate) + bc3d6f05_bd75_4691_af59_f3c21c07f5e1 + L-proline + L-asparagine + L-glutamic acid + 2'-deoxyadenosine 5'-(tetrahydrogen triphosphate) + L-arginine + L-tryptophan + L-methionine + L-alanine + L-lysine + L-histidine + L-serine + adenosine 5'-(tetrahydrogen triphosphate) + L-Aspartic acid + 2'-deoxyguanosine 5'-(tetrahydrogen triphosphate) + 2'-deoxycytidine 5'-(tetrahydrogen triphosphate) + L-glutamine + L-cysteine + L-valine + L-isoleucine + L-threonine + L-tyrosine + PHENYLALANINE + aminoacetic acid <=> biomass | intracellular | - | - | -